EMBL GEMs Alkalibacillus haloalkaliphilus C5: Transport, Outer Membrane
Organism: Alkalibacillus haloalkaliphilus C5
16 reactions and 1 gene.
The model file names no subsystems; reactions are grouped by the subsystem or pathway that their identifiers have in BiGG, VMH, KEGG or MetaCyc, so a group may be only a fragment of its pathway.

- 2-Dehydro-D-gluconate [extracellular space] <=> 2-Dehydro-D-gluconate [periplasm]. Ketogluconate transport via diffusion  extracellular to periplasm, no gene assigned.
- 3-Methylbutanoic acid [extracellular space] <=> 3-Methylbutanoic acid [periplasm]. 3-methylbutanoic acid transport via diffusion (extracellular to periplasm), encoded by WP_017187834.1.
- 4-Hydroxybenzaldehyde [extracellular space] <=> 4-Hydroxybenzaldehyde [periplasm]. 4-hydroxybenzaldehyde transport via diffusion (extracellular to periplasm), encoded by WP_017187834.1.
- 4-Hydroxybenzoate [extracellular space] <=> 4-Hydroxybenzoate [periplasm]. 4-Hydroxybenzoate transport (extracellular), encoded by WP_017187834.1.
- Benzyl alcohol [periplasm] <=> Benzyl alcohol [extracellular space]. Benzyl alcohol transport via diffusion (extraorganism to periplasm), encoded by WP_017187834.1.
- Catechol [extracellular space] <=> Catechol [periplasm]. Catechol transport via diffusion  extracellular to periplasm, no gene assigned.
- Deoxyadenosine [extracellular space] <=> Deoxyadenosine [periplasm]. Deoxyadenosine transport via diffusion (extracellular to periplasm), no gene assigned.
- Deoxycytidine [extracellular space] <=> Deoxycytidine [periplasm]. Deoxycytidine transport via diffusion (extracellular to periplasm), no gene assigned.
- Deoxyuridine [extracellular space] <=> Deoxyuridine [periplasm]. Deoxyuridine transport via diffusion (extracellular to periplasm), no gene assigned.
- Fe-enterobactin [extracellular space] + H+ [periplasm] => H+ [cytosol] + Fe-enterobactin [periplasm]. Fe-enterobactin transport via ton system (extracellular), no gene assigned.
- Guanine [extracellular space] <=> Guanine [periplasm]. Guanine transport via diffusion (extracellular to periplasm), encoded by WP_017187834.1.
- 4-Hydroxyphenylacetate [extracellular space] <=> 4-Hydroxyphenylacetate [periplasm]. 4-hydroxyphenylacetate transport via diffusion (extracellular to periplasm), no gene assigned.
- Oxalate [extracellular space] <=> Oxalate [periplasm]. Oxalate:Formate antiporter (extracellular to periplasm), encoded by WP_017187834.1.
- Protoheme [periplasm] => Protoheme [extracellular space]. Protoheme transport irreversible out via diffusion (periplasm to extracellular), no gene assigned.
- H+ [periplasm] + Salmochelin-S4-Fe-III [extracellular space] => H+ [cytosol] + Salmochelin-S4-Fe-III [periplasm]. Salmochelin S4 Fe III transport via ton system extracellular, no gene assigned.
- Toluene [extracellular space] <=> Toluene [periplasm]. Toluene  outer membrane porin transport, encoded by WP_017187834.1.